# RNA polymerase - Metabacillus dongyingensis
KEGG pathway mdg03020
Organism: Metabacillus dongyingensis (Prokaryotes > Bacteria > Bacilli > Metabacillus)
Projected from a reference pathway through KEGG orthologs, so not all of it need apply to this organism.
Class: Genetic Information Processing > Transcription

[Genes]
  rpoB (K8L98_00705): DNA-directed RNA polymerase subunit beta [K03043; EC 2.7.7.6]
  rpoC (K8L98_00710): DNA-directed RNA polymerase subunit beta' [K03046; EC 2.7.7.6]
  K8L98_00885: DNA-directed RNA polymerase subunit alpha [K03040; EC 2.7.7.6]
  rpoZ (K8L98_10725): DNA-directed RNA polymerase subunit omega [K03060; EC 2.7.7.6]
  rpoE (K8L98_23890): DNA-directed RNA polymerase subunit delta [K03048]
